One subsystem of Lelliottia_amnigena_S4_bc4__testmultiplegenomes_RAST_fbamodel_SEED_model (TheMEMOLab/SalmonMicrobialGenomeAtlas_SMGA), a genome-scale metabolic model of Lelliottia amnigena: 35 reactions and 14 genes.
The model file names no subsystems; reactions are grouped by the subsystem or pathway that their identifiers have in BiGG, VMH, KEGG or MetaCyc, so a group may be only a fragment of its pathway.

- (R)-3-Hydroxyoctanoyl-[acyl-carrier protein] ⇌ H2O + (2E)-Octenoyl-[acp] in the cytosol_0. (3R)-3-Hydroxybutanoyl-[acyl-carrier-protein] hydro-lyase (EC 2.3.1.85, 2.3.1.86, 4.2.1.58), encoded by Lelliottia_amnigena_S4_bc4__testmultiplegenomes.RAST.CDS.3190 or Lelliottia_amnigena_S4_bc4__testmultiplegenomes.RAST.CDS.3869.
- NADH + H+ + (2E)-Octenoyl-[acp] → NAD + Octanoyl-ACP in the cytosol_0. Octanoyl acyl carrier protein malonyl CoA C acyltransferasedecarboxylating oxoacyl and enoyl reducing (EC 1.3.1.9, 2.3.1.86), encoded by Lelliottia_amnigena_S4_bc4__testmultiplegenomes.RAST.CDS.194.
- Octanoyl-ACP + Malonyl-acyl-carrierprotein- → CO2 + 3-oxodecanoyl-acp + ACP in the cytosol_0. Octanoyl acyl carrier protein malonyl acyl carrier protein C acyltransferase decarboxylating (EC 2.3.1.179, 2.3.1.180, 2.3.1.41), encoded by Lelliottia_amnigena_S4_bc4__testmultiplegenomes.RAST.CDS.985 or Lelliottia_amnigena_S4_bc4__testmultiplegenomes.RAST.CDS.4011.
- NADP + (R)-3-Hydroxydecanoyl-[acyl-carrier protein] ⇌ NADPH + H+ + 3-oxodecanoyl-acp in the cytosol_0. (3R)-3-Hydroxydecanoyl-[acyl-carrier-protein]:NADP+ oxidoreductase (EC 1.1.1.100, 2.3.1.85, 2.3.1.86), encoded by Lelliottia_amnigena_S4_bc4__testmultiplegenomes.RAST.CDS.4009.
- CoA + H+ + hexadecanoyl-acp ⇌ Palmitoyl-CoA + ACP in the cytosol_0. Acyl carrier protein acetyltransferase, encoded by Lelliottia_amnigena_S4_bc4__testmultiplegenomes.RAST.CDS.1963 or Lelliottia_amnigena_S4_bc4__testmultiplegenomes.RAST.CDS.4008.
- H+ + Malonyl-CoA + ACP ⇌ CoA + Malonyl-acyl-carrierprotein- in the cytosol_0. Malonyl CoA acyl carrier protein S malonyltransferase (EC 2.3.1.39, 2.3.1.85, 2.3.1.86), encoded by Lelliottia_amnigena_S4_bc4__testmultiplegenomes.RAST.CDS.4010 or (Lelliottia_amnigena_S4_bc4__testmultiplegenomes.RAST.CDS.1963 or Lelliottia_amnigena_S4_bc4__testmultiplegenomes.RAST.CDS.4008).
- Butyryl-ACP + Malonyl-acyl-carrierprotein- → CO2 + 3-Oxohexanoyl-[acp] + ACP in the cytosol_0. butyryl acyl carrier protein malonyl acyl carrier protein C acyltransferase decarboxylating (EC 2.3.1.179, 2.3.1.180, 2.3.1.41), encoded by Lelliottia_amnigena_S4_bc4__testmultiplegenomes.RAST.CDS.985 or Lelliottia_amnigena_S4_bc4__testmultiplegenomes.RAST.CDS.4011.
- NADP + D-3-Hydroxyhexanoyl-[acp] ⇌ NADPH + 3-Oxohexanoyl-[acp] in the cytosol_0. (3R)-3-Hydroxyhexanoyl-[acyl-carrier-protein]:NADP+ oxidoreductase (EC 1.1.1.100, 2.3.1.85, 2.3.1.86), encoded by Lelliottia_amnigena_S4_bc4__testmultiplegenomes.RAST.CDS.4009.
- Acetyl-CoA + ACP ⇌ CoA + Acetyl-ACP in the cytosol_0. acetyl-CoA:[acyl-carrier-protein] S-acetyltransferase (EC 2.3.1.179, 2.3.1.180, 2.3.1.38), encoded by Lelliottia_amnigena_S4_bc4__testmultiplegenomes.RAST.CDS.4010.
- Malonyl-acyl-carrierprotein- + Acetyl-ACP → CO2 + Acetoacetyl-ACP + ACP in the cytosol_0. Acyl acyl carrier protein malonyl acyl carrier protein C acyltransferase decarboxylating (EC 2.3.1.179, 2.3.1.180, 2.3.1.41), encoded by Lelliottia_amnigena_S4_bc4__testmultiplegenomes.RAST.CDS.985 or Lelliottia_amnigena_S4_bc4__testmultiplegenomes.RAST.CDS.4011.
- NADP + (R)-3-Hydroxybutanoyl-[acyl-carrier protein] ⇌ NADPH + Acetoacetyl-ACP in the cytosol_0. (3R)-3-Hydroxybutanoyl-[acyl-carrier protein]:NADP+ oxidoreductase (EC 1.1.1.100, 2.3.1.85, 2.3.1.86), encoded by Lelliottia_amnigena_S4_bc4__testmultiplegenomes.RAST.CDS.4009.
- H+ + Hexanoyl-ACP + Malonyl-acyl-carrierprotein- → CO2 + 3-oxooctanoyl-acp + ACP in the cytosol_0. hexanoyl acyl carrier protein malonyl acyl carrier protein C acyltransferase decarboxylating (EC 2.3.1.179, 2.3.1.180, 2.3.1.41), encoded by Lelliottia_amnigena_S4_bc4__testmultiplegenomes.RAST.CDS.985 or Lelliottia_amnigena_S4_bc4__testmultiplegenomes.RAST.CDS.4011.
- NADP + (R)-3-Hydroxyoctanoyl-[acyl-carrier protein] ⇌ NADPH + H+ + 3-oxooctanoyl-acp in the cytosol_0. (3R)-3-Hydroxyoctanoyl-[acyl-carrier-protein]:NADP+ oxidoreductase (EC 1.1.1.100, 2.3.1.85, 2.3.1.86), encoded by Lelliottia_amnigena_S4_bc4__testmultiplegenomes.RAST.CDS.4009.
- Acetyl-CoA + Malonyl-acyl-carrierprotein- → CoA + CO2 + Acetoacetyl-ACP in the cytosol_0. FabH (EC 2.3.1.180), encoded by Lelliottia_amnigena_S4_bc4__testmultiplegenomes.RAST.CDS.4007.
- Decanoyl-ACP + Malonyl-acyl-carrierprotein- → CO2 + 3-oxododecanoyl-acp + ACP in the cytosol_0. Decanoyl acyl carrier protein malonyl acyl carrier protein C acyltransferase decarboxylating (EC 2.3.1.179, 2.3.1.180, 2.3.1.41), encoded by Lelliottia_amnigena_S4_bc4__testmultiplegenomes.RAST.CDS.985 or Lelliottia_amnigena_S4_bc4__testmultiplegenomes.RAST.CDS.4011.
- NADP + D-3-Hydroxydodecanoyl-[acp] ⇌ NADPH + 3-oxododecanoyl-acp in the cytosol_0. (3R)-3-Hydroxydodecanoyl-[acyl-carrier-protein]:NADP+ oxidoreductase (EC 1.1.1.100, 2.3.1.85, 2.3.1.86), encoded by Lelliottia_amnigena_S4_bc4__testmultiplegenomes.RAST.CDS.4009.
- Dodecanoyl-ACP + Malonyl-acyl-carrierprotein- → CO2 + 3-oxotetradecanoyl-acp + ACP in the cytosol_0. dodecanoyl acyl carrier protein malonyl acyl carrier protein C acyltransferase decarboxylating (EC 2.3.1.179, 2.3.1.180, 2.3.1.41), encoded by Lelliottia_amnigena_S4_bc4__testmultiplegenomes.RAST.CDS.985 or Lelliottia_amnigena_S4_bc4__testmultiplegenomes.RAST.CDS.4011.
- NADP + HMA ⇌ NADPH + 3-oxotetradecanoyl-acp in the cytosol_0. 3R 3 Hydroxytetradecanoyl acyl carrier protein NADP plus oxidoreductase (EC 1.1.1.100, 2.3.1.85, 2.3.1.86), encoded by Lelliottia_amnigena_S4_bc4__testmultiplegenomes.RAST.CDS.4009.
- Myristoyl-ACP + Malonyl-acyl-carrierprotein- → CO2 + 3-oxohexadecanoyl-acp + ACP in the cytosol_0. Tetradecanoyl acyl carrier protein malonyl acyl carrier protein C acyltransferase decarboxylating (EC 2.3.1.179, 2.3.1.180, 2.3.1.41), encoded by Lelliottia_amnigena_S4_bc4__testmultiplegenomes.RAST.CDS.985 or Lelliottia_amnigena_S4_bc4__testmultiplegenomes.RAST.CDS.4011.
- NADP + R-3-hydroxypalmitoyl-acyl-carrierprotein- ⇌ NADPH + 3-oxohexadecanoyl-acp in the cytosol_0. (3R)-3-Hydroxypalmitoyl-[acyl-carrier-protein]:NADP+ oxidoreductase (EC 1.1.1.100, 2.3.1.85, 2.3.1.86), encoded by Lelliottia_amnigena_S4_bc4__testmultiplegenomes.RAST.CDS.4009.
- (R)-3-Hydroxybutanoyl-[acyl-carrier protein] ⇌ H2O + But-2-enoyl-[acyl-carrier protein] in the cytosol_0. (3R)-3-Hydroxybutanoyl-[acyl-carrier-protein] hydro-lyase (EC 4.2.1.58), encoded by Lelliottia_amnigena_S4_bc4__testmultiplegenomes.RAST.CDS.3190 or Lelliottia_amnigena_S4_bc4__testmultiplegenomes.RAST.CDS.3869.
- NADH + 2 H+ + But-2-enoyl-[acyl-carrier protein] → NAD + Butyryl-ACP in the cytosol_0. Butyryl acyl carrier protein malonyl CoA C acyltransferasedecarboxylating oxoacyl and enoyl reducing (EC 1.3.1.9, 2.3.1.86), encoded by Lelliottia_amnigena_S4_bc4__testmultiplegenomes.RAST.CDS.194.
- HMA ⇌ H2O + (2E)-Tetradecenoyl-[acp] in the cytosol_0. (3R)-3-Hydroxypalmitoyl-[acyl-carrier-protein] hydro-lyase (EC 2.3.1.85, 2.3.1.86, 4.2.1.59), encoded by Lelliottia_amnigena_S4_bc4__testmultiplegenomes.RAST.CDS.3869.
- NADH + 2 H+ + (2E)-Tetradecenoyl-[acp] → NAD + Myristoyl-ACP in the cytosol_0. Tetradecanoyl acyl carrier protein malonyl CoA C acyltransferasedecarboxylating oxoacyl and enoyl reducing (EC 1.3.1.9, 2.3.1.86), encoded by Lelliottia_amnigena_S4_bc4__testmultiplegenomes.RAST.CDS.194.
- D-3-Hydroxyhexanoyl-[acp] ⇌ H2O + (2E)-Hexenoyl-[acp] in the cytosol_0. (3R)-3-Hydroxybutanoyl-[acyl-carrier-protein] hydro-lyase (EC 2.3.1.85, 2.3.1.86, 4.2.1.58), encoded by Lelliottia_amnigena_S4_bc4__testmultiplegenomes.RAST.CDS.3190 or Lelliottia_amnigena_S4_bc4__testmultiplegenomes.RAST.CDS.3869.
- NADH + H+ + (2E)-Hexenoyl-[acp] → NAD + Hexanoyl-ACP in the cytosol_0. Hexanoyl acyl carrier protein malonyl CoA C acyltransferasedecarboxylating oxoacyl and enoyl reducing (EC 1.3.1.9, 2.3.1.86), encoded by Lelliottia_amnigena_S4_bc4__testmultiplegenomes.RAST.CDS.194.
- ATP + CoA + Palmitate → PPi + AMP + H+ + Palmitoyl-CoA in the cytosol_0. Palmitate:CoA ligase (AMP-forming) (EC 6.2.1.3), encoded by Lelliottia_amnigena_S4_bc4__testmultiplegenomes.RAST.CDS.4302 or Lelliottia_amnigena_S4_bc4__testmultiplegenomes.RAST.CDS.393.
- D-3-Hydroxydodecanoyl-[acp] ⇌ H2O + (2E)-Dodecenoyl-[acp] in the cytosol_0. (3R)-3-Hydroxybutanoyl-[acyl-carrier-protein] hydro-lyase (EC 2.3.1.85, 2.3.1.86, 4.2.1.58), encoded by Lelliottia_amnigena_S4_bc4__testmultiplegenomes.RAST.CDS.3190 or Lelliottia_amnigena_S4_bc4__testmultiplegenomes.RAST.CDS.3869.
- NADH + 2 H+ + (2E)-Dodecenoyl-[acp] → NAD + Dodecanoyl-ACP in the cytosol_0. Dodecanoyl acyl carrier protein malonyl CoA C acyltransferasedecarboxylating oxoacyl and enoyl reducing (EC 1.3.1.9, 2.3.1.86), encoded by Lelliottia_amnigena_S4_bc4__testmultiplegenomes.RAST.CDS.194.
- ATP + Acetyl-CoA + H2CO3 → ADP + Phosphate + H+ + Malonyl-CoA in the cytosol_0. Acetyl-CoA:carbon-dioxide ligase (ADP-forming) (EC 6.4.1.2), encoded by Lelliottia_amnigena_S4_bc4__testmultiplegenomes.RAST.CDS.3195 or Lelliottia_amnigena_S4_bc4__testmultiplegenomes.RAST.CDS.979.
- R-3-hydroxypalmitoyl-acyl-carrierprotein- ⇌ H2O + (2E)-Hexadecenoyl-[acp] in the cytosol_0. (3R)-3-Hydroxypalmitoyl-[acyl-carrier-protein] hydro-lyase (EC 2.3.1.85, 2.3.1.86, 4.2.1.61), encoded by Lelliottia_amnigena_S4_bc4__testmultiplegenomes.RAST.CDS.3190 or Lelliottia_amnigena_S4_bc4__testmultiplegenomes.RAST.CDS.3869.
- NADH + H+ + (2E)-Hexadecenoyl-[acp] → NAD + hexadecanoyl-acp in the cytosol_0. Hexadecanoyl acyl carrier protein malonyl CoA C acyltransferasedecarboxylating oxoacyl and enoyl reducing (EC 1.3.1.9, 2.3.1.86), encoded by Lelliottia_amnigena_S4_bc4__testmultiplegenomes.RAST.CDS.194.
- (R)-3-Hydroxydecanoyl-[acyl-carrier protein] ⇌ H2O + H+ + (2E)-Decenoyl-[acp] in the cytosol_0. (3R)-3-Hydroxybutanoyl-[acyl-carrier-protein] hydro-lyase (EC 2.3.1.85, 2.3.1.86, 4.2.1.58), encoded by Lelliottia_amnigena_S4_bc4__testmultiplegenomes.RAST.CDS.3869.
- NADH + 2 H+ + (2E)-Decenoyl-[acp] → NAD + Decanoyl-ACP in the cytosol_0. Decanoyl acyl carrier protein malonyl CoA C acyltransferasedecarboxylating oxoacyl and enoyl reducing (EC 1.3.1.9, 2.3.1.86), encoded by Lelliottia_amnigena_S4_bc4__testmultiplegenomes.RAST.CDS.194.
- (2E)-Decenoyl-[acp] ⇌ cis-3-Decenoyl-[acyl-carrier protein] in the cytosol_0. decenoyl-[acyl-carrier-protein] delta2-trans-delta3-cis-isomerase (EC 5.3.3.14), encoded by Lelliottia_amnigena_S4_bc4__testmultiplegenomes.RAST.CDS.3869 or Lelliottia_amnigena_S4_bc4__testmultiplegenomes.RAST.CDS.3869.

Genes: Lelliottia_amnigena_S4_bc4__testmultiplegenomes.RAST.CDS.3190, Lelliottia_amnigena_S4_bc4__testmultiplegenomes.RAST.CDS.3869, Lelliottia_amnigena_S4_bc4__testmultiplegenomes.RAST.CDS.985, Lelliottia_amnigena_S4_bc4__testmultiplegenomes.RAST.CDS.4011, Lelliottia_amnigena_S4_bc4__testmultiplegenomes.RAST.CDS.194, Lelliottia_amnigena_S4_bc4__testmultiplegenomes.RAST.CDS.4007, Lelliottia_amnigena_S4_bc4__testmultiplegenomes.RAST.CDS.1963, Lelliottia_amnigena_S4_bc4__testmultiplegenomes.RAST.CDS.4008, Lelliottia_amnigena_S4_bc4__testmultiplegenomes.RAST.CDS.4009, Lelliottia_amnigena_S4_bc4__testmultiplegenomes.RAST.CDS.4010, Lelliottia_amnigena_S4_bc4__testmultiplegenomes.RAST.CDS.4302, Lelliottia_amnigena_S4_bc4__testmultiplegenomes.RAST.CDS.393, Lelliottia_amnigena_S4_bc4__testmultiplegenomes.RAST.CDS.3195, Lelliottia_amnigena_S4_bc4__testmultiplegenomes.RAST.CDS.979

Subsystem: Fatty acid biosynthesis